Phosphatidylethanolamine biosynthesis in Gonapodya prolifera JEL478

Class: Phospholipid metabolism. Proteins placed by automatic annotation (unreviewed entries).

Sub-pathway: phosphatidylethanolamine from CDP-diacylglycerol
Step 2 of 2: phosphatidylserine decarboxylase (EC 4.1.1.65). Genes: PSD1 (M427DRAFT_133149, A0A139AMM2)
  a 1,2-diacyl-sn-glycero-3-phospho-L-serine + H(+) = a 1,2-diacyl-sn-glycero-3-phosphoethanolamine + CO2 [RHEA:20828]

Not placed at a step:
Other members. Genes: M427DRAFT_100089 (A0A139ABN4)
